AGORA2 Corynebacterium accolens ATCC 49725: Reactions with no subsystem
Organism: Corynebacterium accolens ATCC 49725
13 reactions and 22 genes.

1. ATP synthase (four protons for one ATP), EC 3.6.3.14
   ADP [cytosol] + 4 H+ [extracellular space] + phosphate [cytosol] -> ATP [cytosol] + H2O [cytosol] + 3 H+ [cytosol]
   Genes: HMPREF0276_RS10410 and HMPREF0276_RS10420 and HMPREF0276_RS10405 and unknown gene and HMPREF0276_RS10385 and HMPREF0276_RS10415 and unknown gene and HMPREF0276_RS10425 and unknown gene
   MetaNetX MNXR81785

2. cytochrome-c oxidase (2 protons), EC 1.9.3.1
   2 Ferrocytochrome C + 2 H+ + 0.5 O2 -> 2 Ferricytochrome c + H2O  (cytosol)
   Genes: HMPREF0276_RS05115 or HMPREF0276_RS03885 or HMPREF0276_RS05125
   MetaNetX MNXR68605

3. cytochrome-c oxidase (H+/e- = 2), EC 1.9.3.1
   2 Ferrocytochrome C [cytosol] + 6 H+ [cytosol] + 0.5 O2 [cytosol] -> 2 Ferricytochrome c [cytosol] + H2O [cytosol] + 4 H+ [extracellular space]
   Genes: HMPREF0276_RS03885 and HMPREF0276_RS05125 and unknown gene and HMPREF0276_RS05115
   MetaNetX MNXR80471

4. cytochrome oxidase bd (ubiquinol-8: 2 protons), EC 1.10.3.14
   2 H+ [cytosol] + 0.5 O2 [cytosol] + Ubiquinol-8 [cytosol] -> H2O [cytosol] + 2 H+ [extracellular space] + Ubiquinone-8 [cytosol]
   Genes: (HMPREF0276_RS01625 and unknown genes and HMPREF0276_RS05135 and unknown gene and HMPREF0276_RS05140 and unknown genes
   MetaNetX MNXR55178

5. formate dehydrogenase (quinone-8: 2 protons), EC 1.1.5.6
   Formate [cytosol] + 3 H+ [cytosol] + Ubiquinone-8 [cytosol] -> CO2 [cytosol] + 2 H+ [extracellular space] + Ubiquinol-8 [cytosol]
   Genes: unknown genes and HMPREF0276_RS09855 and (HMPREF0276_RS09845 or HMPREF0276_RS09850) and unknown genes
   MetaNetX MNXR68954

6. ferredoxin oxidoreductase, EC 1.18.1.2
   Reduced ferredoxin + NADP+ <-> Oxidized ferredoxin + H+ + NADPH  (cytosol)
   Genes: HMPREF0276_RS03415 or HMPREF0276_RS07715
   MetaNetX MNXR2293

7. NADH dehydrogenase (ubiquinone-8 ), EC 1.6.5.3
   H+ + NADH + Ubiquinone-8 -> NAD+ + Ubiquinol-8  (cytosol)
   Genes: HMPREF0276_RS07150
   MetaNetX MNXR83430

8. NADH dehydrogenase (demethylmenaquinone-8 & 0 protons), EC 1.6.5.3
   2-Demethylmenaquinone 8 + H+ + NADH -> 2-Demethylmenaquinol 8 + NAD+  (cytosol)
   Genes: HMPREF0276_RS07150
   MetaNetX MNXR26765

9. Nitrate reductase (Ubiquinol-8), EC 1.7.99.4
   2 H+ [cytosol] + Nitrate [cytosol] + Ubiquinol-8 [cytosol] -> H2O [cytosol] + 2 H+ [extracellular space] + Nitrite [cytosol] + Ubiquinone-8 [cytosol]
   Genes: HMPREF0276_RS10315 and HMPREF0276_RS10320 and HMPREF0276_RS10310 and HMPREF0276_RS10305
   MetaNetX MNXR55771

10. cytochrome oxidase bd (menaquinol-8: 2 protons), EC 1.10.3.12
   2 H+ [cytosol] + Menaquinol 8 [cytosol] + 0.5 O2 [cytosol] -> H2O [cytosol] + 2 H+ [extracellular space] + Menaquinone 8 [cytosol]
   Genes: HMPREF0276_RS05140 or HMPREF0276_RS05135 or HMPREF0276_RS01625
   MetaNetX MNXR68616

11. NADH dehydrogenase (menaquinone-8 & 0 protons), EC 1.6.5.3
   H+ + Menaquinone 8 + NADH -> Menaquinol 8 + NAD+  (cytosol)
   Genes: HMPREF0276_RS07150
   MetaNetX MNXR83428

12. Nitrate reductase (Menaquinol-8), EC 1.7.99.4
   2 H+ [cytosol] + Menaquinol 8 [cytosol] + Nitrate [cytosol] -> H2O [cytosol] + 2 H+ [extracellular space] + Menaquinone 8 [cytosol] + Nitrite [cytosol]
   Genes: HMPREF0276_RS10305 and HMPREF0276_RS10310 and HMPREF0276_RS10320 and HMPREF0276_RS10315
   MetaNetX MNXR69545

13. bio1
   0.0030965 10-Formyltetrahydrofolate + 0.0030965 2-Demethylmenaquinone 8 + 0.0030965 5-Methyltetrahydrofolate + 0.0030965 acyl carrier protein + 0.025011 Peptidoglycan polymer (n subunits) + 0.0030965 Adenosylcobalamin + 0.42793 L-alanine + 0.0030965 S-Adenosyl-L-methionine + 0.2467 L-arginine + 0.20083 L-asparagine + 0.20083 L-aspartate + 40.1102 ATP + 0.0030965 calcium(2+) + 0.0030965 Chloride + 0.010648 cardiolipin (tetraoctadecanoyl, n-C18:0) + 0.010648 cardiolipin (14-methyl-hexadecanoyl, anteiso-C17) + 0.010648 cardiolipin (15-methyl-hexadecanoyl, iso-C17) + 0.0030965 CoA + 0.0030965 Co2+ + 0.084104 CTP + 0.0030965 Cu2+ + 0.076147 L-cysteine + 0.012783 dATP + 0.019255 dCTP + 0.019255 dGTP + DNA replication + 0.012783 dTTP + 0.0030965 FAD + 0.0030965 Fe2+ + 0.0030965 Fe3+ + 0.21909 L-glutamine + 0.21909 L-glutamate + 0.50987 Glycine + 0.001806 glycerol teichoic acid (n=45), linked, unsubstituted + 0.001806 glycerol teichoic acid (n=45), linked, D-ala substituted + 0.001806 glycerol teichoic acid (n=45), linked, glucose substituted + 0.0030965 Reduced glutathione + 0.13541 GTP + 35.5403 H2O + 0.079264 L-histidine + 0.2418 L-isoleucine + 0.0030965 potassium + 0.37539 L-leucine + 0.28544 L-lysine + 0.1278 L-methionine + 0.0030965 magnesium + 0.0030965 Mn2+ + 0.0030965 Menaquinone 8 + 0.0030965 NAD+ + 0.0030965 NADP+ + 0.010648 phosphatidylethanolamine (dioctadecanoyl, n-C18:0) + 0.010648 Phosphatidylethanolamine (14-methyl-hexadecanoyl, anteiso-C17) + 0.010648 Phosphatidylethanolamine (15-methyl-hexadecanoyl, iso-C17) + 0.010648 Phosphatidylglycerol (dioctadecanoyl, n-C18:0) + 0.010648 Phosphatidylglycerol (14-methyl-hexadecanoyl, anteiso-C17) + 0.010648 Phosphatidylglycerol (15-methyl-hexadecanoyl, iso-C17) + 0.15452 L-phenylalanine + 0.0030965 Protoheme + 0.18435 L-proline + Protein biosynthesis + 0.0030965 Putrescine + 0.0030965 Pyridoxal 5-phosphate + 0.0030965 Ubiquinone-8 + 0.0030965 Riboflavin + RNA transcription + 0.17946 L-serine + 0.0030965 Siroheme + 0.0030965 sulfate + 0.0030965 Spermidine + 0.001885 minor teichoic acid (acetylgalactosamine glucose phosphate, n=30) + 0.0030965 5,6,7,8-Tetrahydrofolate + 0.0030965 Thiamine diphosphate + 0.21107 L-threonine + 0.047202 L-tryptophan + 0.12068 L-tyrosine + 0.025011 Undecaprenyl diphosphate + 0.090832 UTP + 0.35223 L-valine + 0.0030965 Zinc -> 0.025011 Peptidoglycan polymer (n-1 subunits) + 40 ADP + 0.0030965 apoprotein + Produced biomass + 0.0030965 Cobinamide + 0.0030965 5,6-Dimethylbenzimidazole + 40 H+ + 39.9969 phosphate + 0.48459 Diphosphate  (cytosol)